A KEGG organism pathway
Organism: Hyphomonadaceae bacterium UKL13-1 (Prokaryotes > Bacteria > Alphaproteobacteria > unclassified Hyphomonadaceae)
Projected from a reference pathway through KEGG orthologs, so not all of it need apply to this organism.

Reaction sequence 1
1. L-Glutamate => gamma-L-Glutamyl-L-cysteine. ATP + L-Glutamate + L-Cysteine <=> ADP + Orthophosphate + gamma-L-Glutamyl-L-cysteine (R00894, EC 6.3.2.2). Catalysed by glutamate---cysteine ligase: AEM38_09425.
2. gamma-L-Glutamyl-L-cysteine => Glutathione. ATP + gamma-L-Glutamyl-L-cysteine + Glycine <=> ADP + Orthophosphate + Glutathione (R00497, EC 6.3.2.3). Catalysed by glutathione synthase: AEM38_15855.

Further reactions
NADPH + Glutathione disulfide => NADP+ + Glutathione. 2 Glutathione + NADP+ <=> Glutathione disulfide + NADPH + H+ (R00115, EC 1.8.1.7). Catalysed by glutathione reductase (NADPH): AEM38_05800.
Glutathione => Glutathione disulfide. Hydrogen peroxide + 2 Glutathione <=> Glutathione disulfide + 2 H2O (R00274, EC 1.11.1.9). Catalysed by glutathione peroxidase: AEM38_07090.
Glutathione => Cys-Gly + L-Glutamate. Glutathione + H2O <=> Cys-Gly + L-Glutamate (R00494, EC 3.4.19.13). Catalysed by gamma-glutamyltranspeptidase / glutathione hydrolase: AEM38_00695, AEM38_14810, AEM38_06435, AEM38_11980.
Cys-Gly => Glycine + L-Cysteine. Cys-Gly + H2O <=> L-Cysteine + Glycine (R00899, EC 3.4.11.1, 3.4.11.2). Catalysed by leucyl aminopeptidase: AEM38_06760, AEM38_14180; aminopeptidase N: AEM38_07755.
Glutathione + L-Amino acid => (5-L-Glutamyl)-L-amino acid + Cys-Gly. Glutathione + L-Amino acid <=> Cys-Gly + (5-L-Glutamyl)-L-amino acid (R01262, EC 2.3.2.2). Catalysed by gamma-glutamyltranspeptidase / glutathione hydrolase: AEM38_00695, AEM38_14810, AEM38_06435, AEM38_11980.
RX + Glutathione => R-S-Glutathione. RX + Glutathione <=> Halide + R-S-Glutathione (R03522, EC 2.5.1.18). Catalysed by glutathione S-transferase: AEM38_00365, AEM38_02240, AEM38_06195, AEM38_04290, AEM38_07095.
R-S-Glutathione => R-S-Cysteinylglycine + L-Glutamate. R-S-Glutathione + H2O <=> R-S-Cysteinylglycine + L-Glutamate (R03916, EC 2.3.2.2). Catalysed by gamma-glutamyltranspeptidase / glutathione hydrolase: AEM38_00695, AEM38_14810, AEM38_06435, AEM38_11980.
R-S-Cysteinylglycine => S-Substituted L-cysteine + Glycine. R-S-Cysteinylglycine + H2O <=> S-Substituted L-cysteine + Glycine (R04951, EC 3.4.11.1, 3.4.11.2). Catalysed by leucyl aminopeptidase: AEM38_06760, AEM38_14180; aminopeptidase N: AEM38_07755.
Glutathione => Glutathione disulfide. 2 Glutathione + ROOH <=> Glutathione disulfide + H2O + ROH (R12578, EC 1.11.1.27). Catalysed by glutaredoxin/glutathione-dependent peroxiredoxin: AEM38_11495.
NADP+ => NADPH. Isocitrate + NADP+ <=> 2-Oxoglutarate + CO2 + NADPH + H+ (R00267, EC 1.1.1.42). Catalysed by isocitrate dehydrogenase: AEM38_09550.
L-Ornithine => Putrescine. L-Ornithine <=> Putrescine + CO2 (R00670, EC 4.1.1.17). Catalysed by ornithine decarboxylase: AEM38_11955.

The pathway described above: Glutathione metabolism - Hyphomonadaceae bacterium UKL13-1
KEGG pathway hbc00480
Class: Metabolism > Metabolism of other amino acids

Modules complete in this genome
Glutathione biosynthesis, glutamate => glutathione (M00118)
